One subsystem of EMBL GEMs Roseibaca calidilacus HL 91, a genome-scale metabolic model of Roseibaca calidilacus HL 91: 4 reactions and 1 gene.
The model file names no subsystems; reactions are grouped by the subsystem or pathway that their identifiers have in BiGG, VMH, KEGG or MetaCyc, so a group may be only a fragment of its pathway.

1. Benzoate CoA ligase, EC 6.2.1.25
   ATP + CoA + 4 H+ + Benzoate → AMP + Diphosphate + Benzoyl-CoA  (cytosol)
   Genes: WP_072245901.1

2. Benzoylsuccinyl-CoA thiolase
   CoA + 4 H+ + O-Succinylbenzoyl-CoA ⇌ Succinyl-CoA + Benzoyl-CoA  (cytosol)

3. Succinyl:4-hydroxybenzoate CoA transferase
   4-Hydroxybenzoate + Succinyl-CoA ⇌ Succinate + 4 hydroxybenoyl CoA  (cytosol)

4. 4-hydroxybenzoate--coenzyme A ligase, EC 6.2.1.27
   4-Hydroxybenzoate + ATP + CoA → AMP + Diphosphate + 4 hydroxybenoyl CoA  (cytosol)
   Genes: WP_072245901.1

Subsystem: Aromatic Compound degradation